Organism: Setaria viridis
Source: MapMan bin assignment (PLAZA 5.0)

Reductase (3):
LOC117839581 LOC117855530 LOC117860413

Nitrite reductase (1):
LOC117839299

MapMan bin: Nutrient uptake > nitrogen assimilation > nitrate assimilation
Identifier: 25.1.3
Parent bin: Nutrient uptake > nitrogen assimilation
Child terms with annotated genes: Nutrient uptake > nitrogen assimilation > nitrate assimilation > nitrate reductase (3); Nutrient uptake > nitrogen assimilation > nitrate assimilation > nitrite reductase (1)
